# Novobiocin biosynthesis - Dyella japonica
KEGG pathway dja00401
Organism: Dyella japonica (Prokaryotes > Bacteria > other Gammaproteobacteria > Dyella)
Genes are placed on KEGG's reference pathway by orthology. The organism may not use every step.
Class: Metabolism > Biosynthesis of other secondary metabolites

Reactions:
- L-Tyrosine <=> 3-(4-Hydroxyphenyl)pyruvate. L-Tyrosine + 2-Oxoglutarate <=> 3-(4-Hydroxyphenyl)pyruvate + L-Glutamate (R00734, EC 2.6.1.1, 2.6.1.57, 2.6.1.9). Catalysed by aspartate aminotransferase: HY57_16175; histidinol-phosphate aminotransferase: HY57_15045; aromatic-amino-acid transaminase: HY57_04325.
